UBN2: predicted functional interactions
Reactome functional interaction network. Organism: Homo sapiens.

UBN2 has a predicted functional interaction (classifier score) with ASF1A (0.93), ASF1B (0.89), CABIN1 (0.93), H3C1 (0.89), H4C1 (0.89), HIRA (0.96), RBBP4 (0.89), RBBP7 (0.89), RPA1 (0.89), UBN1 (0.92).